# Solute transport > carrier-mediated transport > APC superfamily

Organism: Solanum lycopersicum
Source: MapMan bin assignment (MapMan store resource 539)

Solute transport > carrier-mediated transport > APC superfamily > SulP family (18):
- LOC101245923 (probable sulfate transporter 3.5)
- LOC101245940 (low affinity sulfate transporter 3)
- LOC101246241 (sulfate transporter 1.3)
- LOC101248282 (probable sulfate transporter 3.4)
- LOC101251560 (low affinity sulfate transporter 3-like)
- LOC101253320 (sulfate transporter 3.1-like)
- LOC101255480 (molybdate transporter 2)
- LOC101256192 (sulfate transporter 3.1-like)
- LOC101264062 (sulfate transporter 3.1)
- LOC101267799 (sulfate transporter 2.1-like)
- Solyc05g007980
- Solyc10g084680
- Solyc12g006950
- Solyc12g043030
- Solyc12g043040
- ST1 (sulfate transporter 1)
- ST2 (sulfate transporter 2)
- ST4.1 (probable sulfate transporter 4.2-like)

Solute transport > carrier-mediated transport > APC superfamily > metal cation transporter (NRAMP) (4):
LOC101246519 NRAMP1 Solyc02g092800 Solyc04g078250

Solute transport > carrier-mediated transport > APC superfamily > potassium cation transporter (HAK/KUP/KT) (21):
- Solyc06g051830
- Solyc02g087000
- LOC101254791 (putative potassium transporter 12)
- Solyc01g105150
- LOC101263205 (putative potassium transporter 12)
- Solyc09g074790
- LOC101254334 (potassium transporter 5-like)
- LOC101262083 (potassium transporter 4)
- LOC101256474 (potassium transporter 20)
- LOC101244625 (potassium transporter 7)
- LOC101255394 (potassium transporter 6-like)
- LOC100037514 (HAK5)
- Solyc06g050170
- LOC101247871 (potassium transporter 11-like)
- Solyc08g015680
- LOC101261576 (potassium transporter 11-like)
- Solyc09g074820
- LOC101256069 (potassium transporter 5-like)
- LOC101252162 (potassium transporter 4-like)
- LOC101262303 (potassium transporter 6-like)
- HAK10 (potassium transporter HAK10)

Solute transport > carrier-mediated transport > APC superfamily > NCS-1 family (1):
Solyc09g008550

Solute transport > carrier-mediated transport > APC superfamily > NCS-2 family (15):
- LOC101244014 (nucleobase-ascorbate transporter 1)
- LOC101244150 (nucleobase-ascorbate transporter 2)
- LOC101248167 (nucleobase-ascorbate transporter 12)
- LOC101258041 (nucleobase-ascorbate transporter 6)
- LOC101259342 (adenine/guanine permease AZG1)
- LOC101260123 (adenine/guanine permease AZG2)
- LOC101260279 (nucleobase-ascorbate transporter 4-like)
- LOC101262753 (nucleobase-ascorbate transporter 4)
- LOC101262812 (nucleobase-ascorbate transporter 7)
- LOC101264718 (nucleobase-ascorbate transporter 3)
- Per1 (permease I-like protein)
- Solyc04g077720
- Solyc04g077730
- Solyc06g071330
- Solyc11g010690

Solute transport > carrier-mediated transport > APC superfamily > AAAP family (53):
ProT2, Solyc05g054025, LOC101268857, LOC101250935, LOC101266842, LOC101268233, LAX5, LOC101267241, Solyc03g063030, LOC101253878, LAX2, LOC101267002, Solyc05g052300, LOC101248631, Solyc05g014530, LOC101245454, LOC101253191, LOC101245417, LOC101250885, LOC101262414, Solyc04g082220, LOC101245324, Solyc12g027880, LOC101261601, AAP2,
LOC101252966, AAP3, Solyc09g098380, Solyc05g053970, LAX4, LOC101253654, LOC101262033, LOC101261384, Solyc02g093870, Solyc03g013440, LOC101255449, LAX3, LAX1, LOC101262059, LOC101245426, Solyc06g061260, LOC101247382, LOC101266818, AAP1, Solyc05g052820, LOC101267140, ProT1, LOC101262784, Solyc06g061270, LOC101263188,
Solyc10g055750, LOC101257651, LOC101266946

Solute transport > carrier-mediated transport > APC superfamily > APC family (19):
- LOC101244565 (cationic amino acid transporter 1-like)
- LOC101245518 (cationic amino acid transporter 7, chloroplastic)
- LOC101246771 (probable polyamine transporter At1g31830)
- LOC101247639 (probable polyamine transporter At1g31830)
- LOC101253448 (cationic amino acid transporter 1)
- LOC101255842 (probable polyamine transporter At3g19553)
- LOC101256208 (probable polyamine transporter At1g31830)
- LOC101258402 (probable polyamine transporter At3g13620)
- LOC101262779 (cationic amino acid transporter 1-like)
- LOC101262876 (cationic amino acid transporter 2, vacuolar-like)
- LOC101263477 (cationic amino acid transporter 4, vacuolar)
- LOC101267094 (cationic amino acid transporter 8, vacuolar)
- LOC101268038 (cationic amino acid transporter 9, chloroplastic)
- LOC138337023 (probable polyamine transporter At1g31830)
- Solyc01g005900
- Solyc01g005920
- Solyc02g081850
- Solyc08g077820
- Solyc09g092420

Solute transport > carrier-mediated transport > APC superfamily > borate transporter (BOR) (6):
LOC101261254, LOC101254395, Solyc06g067900, LOC101260863, LOC101248706, LOC101253069

Solute transport > carrier-mediated transport > APC superfamily > proton:urea symporter (DUR) (1):
Solyc08g075570

Solute transport > carrier-mediated transport > APC superfamily > aromatic amino acid transporter (HAAAP) (3):
LOC101267772 LOC101268525 LOC101258746

Solute transport > carrier-mediated transport > APC superfamily > cation:chloride co-transporter (CCC) (2):
- LOC101252551 (cation-chloride cotransporter 1)
- LOC101263066 (cation-chloride cotransporter 1)

Identifier: 24.2.3
Parent bin: Solute transport > carrier-mediated transport
Child terms with annotated genes: Solute transport > carrier-mediated transport > APC superfamily > SulP family (18); Solute transport > carrier-mediated transport > APC superfamily > metal cation transporter (NRAMP) (4); Solute transport > carrier-mediated transport > APC superfamily > potassium cation transporter (HAK/KUP/KT) (21); Solute transport > carrier-mediated transport > APC superfamily > NCS-1 family (1); Solute transport > carrier-mediated transport > APC superfamily > NCS-2 family (15); Solute transport > carrier-mediated transport > APC superfamily > AAAP family (53); Solute transport > carrier-mediated transport > APC superfamily > APC family (19); Solute transport > carrier-mediated transport > APC superfamily > borate transporter (BOR) (6); Solute transport > carrier-mediated transport > APC superfamily > proton:urea symporter (DUR) (1); Solute transport > carrier-mediated transport > APC superfamily > aromatic amino acid transporter (HAAAP) (3); Solute transport > carrier-mediated transport > APC superfamily > cation:chloride co-transporter (CCC) (2)
